Organism: Acinetobacter baylyi ADP1. Proteins placed by automatic annotation (unreviewed entries).

Member: 6-carboxytetrahydropterin synthase (EC 4.1.2.50). Genes: ACIAD2353 (Q6F9Y1)
  7,8-dihydroneopterin 3'-triphosphate + H2O = 6-carboxy-5,6,7,8-tetrahydropterin + triphosphate + acetaldehyde + 2 H(+) [RHEA:27966]
Member: 7-carboxy-7-deazaguanine synthase (EC 4.3.99.3). Genes: queE (ACIAD2600, Q6F9A4)
  6-carboxy-5,6,7,8-tetrahydropterin + H(+) = 7-carboxy-7-carbaguanine + NH4(+) [RHEA:27974]

Pathway: 7-cyano-7-deazaguanine biosynthesis (purine metabolism) in Acinetobacter baylyi ADP1.
